Organism: Aspergillus campestris IBT 28561. Proteins placed by automatic annotation (unreviewed entries).

Other members. Genes: P168DRAFT_249598 (A0A2I1DA52), P168DRAFT_288661 (A0A2I1DA65)

Pathway: biotin biosynthesis (cofactor biosynthesis) in Aspergillus campestris IBT 28561.
